Metabolic network seed_Seed160488_1 of Pseudomonas putida (strain ATCC 47054 / DSM 6125 / CFBP 8728 / NCIMB 11950 / KT2440): one group of reactions.

- 2,3,4,5-Tetrahydrodipicolinate:NADP+ oxidoreductase (rxn02929): NADP(+) + (S)-2,3,4,5-tetrahydrodipicolinate <=> NADPH + H(+) + (S)-2,3-dihydrodipicolinate [cytoplasm]. Genes: peg.4663
- hypoxanthine:NAD+ oxidoreductase (rxn01297): NADH + xanthine + H(+) <=> NAD(+) + hypoxanthine + H2O [cytoplasm]. Genes: (peg.3281 and peg.3282 and peg.3283) or (peg.4224 and peg.4225)
- 2'-Deoxyadenosine 5'-diphosphate:oxidized-thioredoxin 2'-oxidoreductase (rxn05231): ADP + Thioredoxin => trdox + dADP + H2O [cytoplasm]. Genes: peg.1167 and peg.1169
- 2'-Deoxyguanosine 5'-diphosphate:oxidized-thioredoxin 2'-oxidoreductase (rxn05233): GDP + Thioredoxin => dGDP + trdox + H2O [cytoplasm]. Genes: peg.1167 and peg.1169
- 2'-Deoxycytidine diphosphate:oxidized-thioredoxin 2'-oxidoreductase (rxn06076): CDP + Thioredoxin => dCDP + trdox + H2O [cytoplasm]. Genes: peg.1167 and peg.1169
- 2'-Deoxyuridine 5'-diphosphate:oxidized-thioredoxin 2'-oxidoreductase (rxn06075): UDP + Thioredoxin => dUDP + trdox + H2O [cytoplasm]. Genes: peg.1167 and peg.1169
- xanthine:NAD+ oxidoreductase (rxn01522): urate + NADH + H(+) <=> NAD(+) + xanthine + H2O [cytoplasm]. Genes: (peg.3281 and peg.3282 and peg.3283) or (peg.4224 and peg.4225)
- isopentenyl-diphosphate:NAD(P)+ oxidoreductase (rxn04113): (2E)-4-hydroxy-3-methylbut-2-enyl diphosphate + NADPH + H(+) => NADP(+) + isopentenyl diphosphate + H2O [cytoplasm]. Genes: peg.598
- isopentenyl-diphosphate:NAD+ oxidoreductase (rxn08756): NADH + (2E)-4-hydroxy-3-methylbut-2-enyl diphosphate + H(+) => NAD(+) + isopentenyl diphosphate + H2O [cytoplasm]. Genes: peg.598
- R08210 (rxn08352): NADH + (2E)-4-hydroxy-3-methylbut-2-enyl diphosphate + H(+) => dimethylallyl diphosphate + NAD(+) + H2O [cytoplasm]. Genes: peg.598
- dimethyallyl diphosphate:NADP+ oxidoreductase (rxn04996): (2E)-4-hydroxy-3-methylbut-2-enyl diphosphate + NADPH + H(+) => dimethylallyl diphosphate + NADP(+) + H2O [cytoplasm]. Genes: peg.598
- Formate:NAD+ oxidoreductase (rxn00371): NAD(+) + formate => NADH + CO2 [cytoplasm]. Genes: peg.254 or (peg.485 and peg.486 and peg.5534)

Group: Oxidoreductases: acting on CH or CH2 groups (EC 1.17)
